# EIL

Organism: Glycine max
Source: PlantGSEA

EIL Transcription Factor Gene Family

Genes (13):
- Glyma02g44220
- Glyma04g14900
- Glyma05g31410
- Glyma06g47160
- Glyma06g47180
- Glyma08g14630
- Glyma13g03660
- Glyma13g03700
- Glyma13g41750
- Glyma14g04550
- Glyma15g03650
- Glyma18g02190
- Glyma20g12250
